Multi-process regulation > pyrophosphate homeostasis > cytosolic pyrophosphatase
Panicum hallii, MapMan bin assignment (PLAZA 5.0)

Identifier: 27.6.1
Parent bin: Multi-process regulation > pyrophosphate homeostasis

Genes assigned to this bin (6):
- Pahal.9G256200
- Pahal.3G094200
- Pahal.5G078000
- Pahal.1G363600
- Pahal.7G346600
- Pahal.3G262700
